Organism: Citrus clementina
Source: MapMan bin assignment (PLAZA 5.0)

Genes assigned to this bin (9):
- Ciclev10010319m.g
- Ciclev10010548m.g
- Ciclev10017961m.g
- Ciclev10017994m.g
- Ciclev10018080m.g
- Ciclev10023606m.g
- LOC18053700 (protein GRIM REAPER)
- LOC18055209 (stigma-specific STIG1-like protein 2)
- LOC18055211 (stigma-specific STIG1-like protein 1)

MapMan bin: Phytohormone action > signalling peptides > CRP (cysteine-rich-peptide) category > STIG1-peptide activity > STIG1/GRI-precursor polypeptide
Identifier: 11.10.2.2.1
Parent bin: Phytohormone action > signalling peptides > CRP (cysteine-rich-peptide) category > STIG1-peptide activity
